A KEGG organism pathway
Organism: Lutra lutra (Eurasian river otter) (Eukaryotes > Animals > Mammals > Carnivora)
Derived from the reference map by orthology, which does not show that the pathway is active here.

[Genes]
- DAG1 (125080128): dystroglycan 1 [K06265]
- TFRC (125102774): transferrin receptor protein 1 isoform X1 [K06503]
- LAMP2 (125091639): lysosome-associated membrane glycoprotein 2-like isoform X1 [K06528]
- LAMP1 (125094863): lysosome-associated membrane glycoprotein 1-like isoform X1 [K06528]
- 125085754: CD209 antigen-like protein E isoform X1 [K06563]
- NRP2 (125095031): neuropilin-2 isoform X1 [K06819]
- MYH10 (125087466): myosin-10 isoform X1 [K10352]
- MYH14 (125089999): myosin-14 isoform X1 [K10352]
- MYH11 (125091184): myosin-11 isoform X1 [K10352]
- MYH9 (125106648): LOW QUALITY PROTEIN: myosin-9-like [K10352]
- PCDH7 (125093615): protocadherin-7 isoform X1 [K16498]
- PCDH20 (125094679): protocadherin-20 [K16498]
- 125094686: protocadherin-9 isoform X1 [K16498]
- PCDH1 (125100176): protocadherin-1 isoform X1 [K16498]

Name of this pathway: Virion - Lassa virus and SFTS virus - Lutra lutra (Eurasian river otter)
KEGG pathway llv03273
Class: Genetic Information Processing > Information processing in viruses
